AGORA2 Prevotella melaninogenica D18: Ubiquinone and other terpenoid-quinone biosynthesis
Organism: Prevotella melaninogenica D18
22 reactions and 11 genes.
Reactions are grouped by the subsystem they have in other AGORA2 strains.

1. Chorismate pyruvate lyase, EC 4.1.3.40
   chorismate → 4-hydroxybenzoate + Pyruvate  (cytoplasm)
   MetaNetX MNXR1161

2. Hydroxybenzoate octaprenyltransferase, EC 2.5.1.39
   4-hydroxybenzoate + all-trans-Octaprenyl diphosphate → 3-Octaprenyl-4-hydroxybenzoate + Diphosphate  (cytoplasm)
   MetaNetX MNXR55621

3. Octaprenyl-hydroxybenzoate decarboxylase, EC 4.1.1.-
   3-Octaprenyl-4-hydroxybenzoate + H+ → 2-Octaprenylphenol + CO2  (cytoplasm)
   MetaNetX MNXR3978

4. 2-Octaprenylphenol hydroxylase (anaerobic)
   2-Octaprenylphenol + 2 ATP + 3 H2O + NAD+ → 2-Octaprenyl-6-hydroxyphenol + 2 ADP + 3 H+ + NADH + 2 phosphate  (cytoplasm)
   MetaNetX MNXR3981

5. 2-octaprenyl-6-hydroxyphenol methylase, EC 2.1.1.222, 2.1.1.64
   2-Octaprenyl-6-hydroxyphenol + S-Adenosyl-L-methionine → 2-Octaprenyl-6-methoxyphenol + S-Adenosyl-L-homocysteine + H+  (cytoplasm)
   MetaNetX MNXR3953

6. 2-octaprenyl-6-methoxyphenol hydroxylase (anaerobic), EC 1.14.13.-
   2-Octaprenyl-6-methoxyphenol + 2 ATP + 3 H2O + NAD+ → 2-Octaprenyl-6-methoxy-1,4-benzoquinol + 2 ADP + 3 H+ + NADH + 2 phosphate  (cytoplasm)

7. 2-Octaprenyl-6-methoxy-benzoquinol methylase, EC 2.1.1.201
   2-Octaprenyl-6-methoxy-1,4-benzoquinol + S-Adenosyl-L-methionine → 2-Octaprenyl-3-methyl-6-methoxy- 1,4-benzoquinol + S-Adenosyl-L-homocysteine + H+  (cytoplasm)
   MetaNetX MNXR69584

8. 2-Octaprenyl-3-methyl-6-methoxy-1,4-benzoquinol hydroxylase (anaerobic), EC 1.14.13.-
   2-Octaprenyl-3-methyl-6-methoxy- 1,4-benzoquinol + 2 ATP + 3 H2O + NAD+ → 2-Octaprenyl-3-methyl-5-hydroxy-6-methoxy-1,4-benzoquinol + 2 ADP + 3 H+ + NADH + 2 phosphate  (cytoplasm)
   MetaNetX MNXR69587

9. 3-Dimethylubiquinonol 3-methyltransferase, EC 2.1.1.64
   2-Octaprenyl-3-methyl-5-hydroxy-6-methoxy-1,4-benzoquinol + S-Adenosyl-L-methionine → S-Adenosyl-L-homocysteine + H+ + Ubiquinol-8  (cytoplasm)
   MetaNetX MNXR1632

10. S-adenosylmethione:2-demthylmenaquinone methyltransferase (menaquinone 8)
   2-Demethylmenaquinone 8 + S-Adenosyl-L-methionine ⇌ S-Adenosyl-L-homocysteine + H+ + Menaquinone 8  (cytoplasm)
   Genes: 575612.3.922.peg
   MetaNetX MNXR68360

11. isochorismate synthase, EC 5.4.99.6
   chorismate ⇌ Isochorismate  (cytoplasm)
   Genes: 575612.3.2139.peg
   MetaNetX MNXR3070

12. 2-succinyl-5-enolpyruvyl-6-hydroxy-3-cyclohexene-1-carboxylic-acid synthase, EC 2.2.1.9
   2-Oxoglutarate + H+ + Isochorismate → 2-Succinyl-5-enolpyruvyl-6-hydroxy-3-cyclohexene-1-carboxylate + CO2  (cytoplasm)
   Genes: 575612.3.2140.peg
   MetaNetX MNXR57284

13. 2-succinyl-6-hydroxy-2,4-cyclohexadiene-1-carboxylate synthase, EC 4.2.99.20
   2-Succinyl-5-enolpyruvyl-6-hydroxy-3-cyclohexene-1-carboxylate → 2-Succinyl-6-hydroxy-2,4-cyclohexadiene-1-carboxylate + Pyruvate  (cytoplasm)
   Genes: 575612.3.1364.peg
   MetaNetX MNXR57288

14. O-succinylbenzoate-CoA synthase, EC 4.2.1.-
   2-Succinyl-6-hydroxy-2,4-cyclohexadiene-1-carboxylate → H2O + o-Succinylbenzoate  (cytoplasm)
   Genes: 575612.3.2143.peg
   MetaNetX MNXR4945

15. o-succinylbenzoate-CoA ligase, EC 6.2.1.26
   ATP + CoA + o-Succinylbenzoate → AMP + Diphosphate + O-Succinylbenzoyl-CoA  (cytoplasm)
   Genes: 575612.3.2145.peg
   MetaNetX MNXR4944

16. 1,4-dihydroxy-2-naphthoyl-CoA synthase
   H+ + O-Succinylbenzoyl-CoA → 1,4-Dihydroxy-2-naphthoyl-CoA + H2O  (cytoplasm)
   Genes: HMPREF0660_RS11210

17. 1,4-dihydroxy-2-naphthoyl-CoA hydrolase
   1,4-Dihydroxy-2-naphthoyl-CoA + H2O → CoA + 1,4-Dihydroxy-2-naphthoate + H+  (cytoplasm)
   Genes: 575612.3.2138.peg

18. 1,4-dihydroxy-2-naphthoate octaprenyltransferase (EC 2.5.1.74)
   1,4-Dihydroxy-2-naphthoate + Phytyl diphosphate ⇌ CO2 + Demethylphylloquinone + H+ + Diphosphate  (cytoplasm)
   Genes: WP_004361509.1
   MetaNetX MNXR74896

19. 1,4-dihydroxy-2-naphthoate octaprenyltransferase
   1,4-Dihydroxy-2-naphthoate + all-trans-Octaprenyl diphosphate → 2-Demethylmenaquinone 8 + CO2 + H+ + Diphosphate  (cytoplasm)
   Genes: 575612.3.2263.peg

20. 1,4-dihydroxy-2-naphthoate octaprenyltransferase, EC 2.5.1.74
   1,4-Dihydroxy-2-naphthoate + H+ + all-trans-Octaprenyl diphosphate → 2-Demethylmenaquinol 8 + CO2 + Diphosphate  (cytoplasm)
   Genes: WP_004361509.1
   MetaNetX MNXR55224

21. S-adenosylmethione:2-demthylmenaquinole methyltransferase (menaquinone 8), EC 2.1.1.163
   2-Demethylmenaquinol 8 + S-Adenosyl-L-methionine → S-Adenosyl-L-homocysteine + H+ + Menaquinol 8  (cytoplasm)
   MetaNetX MNXR710

22. naphthoate synthase, EC 4.1.3.36
   O-Succinylbenzoyl-CoA → CoA + 1,4-Dihydroxy-2-naphthoate  (cytoplasm)
   Genes: 575612.3.2141.peg
   MetaNetX MNXR3857

Genes: 575612.3.922.peg, WP_004361509.1, 575612.3.2263.peg, HMPREF0660_RS11210, 575612.3.2139.peg, 575612.3.2138.peg, 575612.3.2141.peg, 575612.3.2140.peg, 575612.3.1364.peg, 575612.3.2145.peg, 575612.3.2143.peg